2686091.3 (emmamglass/ProbioticsAndWomensHealth): fatty acid beta-oxidation II (peroxisome)
Organism: Virgibacillus ihumii
3 reactions and 9 genes.
The model file names no subsystems; reactions are grouped by the subsystem or pathway that their identifiers have in BiGG, VMH, KEGG or MetaCyc, so a group may be only a fragment of its pathway.
Identifiers like oih:OB1695 are KEGG genes, often of other species, which seem to stand in for this genome's matching genes.

reaction | equation | compartment | EC | gene rule | PMID
rxn35693_c: Acyl-Coa Oxidase | Hexanoyl-CoA + O2 => (2E)-Hexenoyl-CoA + H2O2 | cytosol | 1.3.3.6 | oih:OB1695 or lao:AOX59_15560 or vhl:BME96_15930 or vim:GWK91_11775 or boz:DBV39_08730 or pmar:B0X71_02390 or eat:EAT1b_0815 or ctc:CTC_01387 or sale:EPH95_03520 | -
rxn35692_c: Acyl-Coa Oxidase | Myristoyl-CoA + O2 => H2O2 + (2E)-Tetradecenoyl-CoA | cytosol | 1.3.3.6 | vhl:BME96_15930 or boz:DBV39_08730 or pmar:B0X71_02390 or sale:EPH95_03520 | -
rxn35691_c: Acyl-Coa Oxidase | O2 + Palmitoyl-CoA => H2O2 + (2E)-Hexadecenoyl-CoA | cytosol | 1.3.3.6 | vhl:BME96_15930 or boz:DBV39_08730 or pmar:B0X71_02390 or sale:EPH95_03520 | -